# Steroid degradation - Jeotgalibacillus malaysiensis
KEGG pathway jeo00984
Organism: Jeotgalibacillus malaysiensis (Prokaryotes > Bacteria > Bacilli > Jeotgalibacillus)
Derived from the reference map by orthology, which does not show that the pathway is active here.
Class: Metabolism > Xenobiotics biodegradation and metabolism

## Reactions
  3-[(3aS,4S,5R,7aS)-5-Hydroxy-7a-methyl-1-oxooctahydro-1H-inden-4-yl]-3-oxopropanoyl-CoA => Acetyl-CoA + (3aS,4S,5R,7aS)-5-Hydroxy-7a-methyl-1-oxooctahydro-1H-indene-4-carboxyl-CoA. 3-[(3aS,4S,5R,7aS)-5-Hydroxy-7a-methyl-1-oxooctahydro-1H-inden-4-yl]-3-oxopropanoyl-CoA + CoA <=> (3aS,4S,5R,7aS)-5-Hydroxy-7a-methyl-1-oxooctahydro-1H-indene-4-carboxyl-CoA + Acetyl-CoA (R13479, EC 2.3.1.16). Catalysed by acetyl-CoA acyltransferase: JMA_26430.
  9-Carboxy-6-methyl-3,7-dioxononanoyl-CoA => Acetyl-CoA + 7-Carboxy-4-methyl-5-oxoheptanoyl-CoA. 9-Carboxy-6-methyl-3,7-dioxononanoyl-CoA + CoA <=> 7-Carboxy-4-methyl-5-oxoheptanoyl-CoA + Acetyl-CoA (R13483, EC 2.3.1.16). Catalysed by acetyl-CoA acyltransferase: JMA_26430.
  3,24-Dioxocholest-4-en-26-oyl-CoA => Propanoyl-CoA + 3-Oxochol-4-en-24-oyl-CoA. 3,24-Dioxocholest-4-en-26-oyl-CoA + CoA <=> 3-Oxochol-4-en-24-oyl-CoA + Propanoyl-CoA (R13467, EC 2.3.1.16). Catalysed by acetyl-CoA acyltransferase: JMA_26430.
  3,22-Dioxochol-4-en-24-oyl-CoA => Acetyl-CoA + 3-Oxopregnene-20-carboxyl-CoA. 3,22-Dioxochol-4-en-24-oyl-CoA + CoA <=> 3-Oxopregnene-20-carboxyl-CoA + Acetyl-CoA (R13471, EC 2.3.1.16). Catalysed by acetyl-CoA acyltransferase: JMA_26430.
